Organism: Panicum hallii
Source: MapMan bin assignment (PLAZA 5.0)

Genes assigned to this bin (2):
- Pahal.3G235400
- Pahal.5G114900

MapMan bin: Cell wall organisation > cutin and suberin > cuticular lipid formation > alkane-forming pathway > CER1-CER3 alkane-forming complex > electron supply module > NADH:cytochrome-b5 reductase (CBR)
Identifier: 21.9.1.7.1.3.1
Parent bin: Cell wall organisation > cutin and suberin > cuticular lipid formation > alkane-forming pathway > CER1-CER3 alkane-forming complex > electron supply module
